Heme O biosynthesis in Bacillus manliponensis

Class: Porphyrin-containing compound metabolism. Proteins placed by automatic annotation (unreviewed entries).

Sub-pathway: heme O from protoheme
Step 1 of 1: heme o synthase (EC 2.5.1.141). Genes: ctaB (BAMA_12255, A0A073JR28), ctaB (BAMA_09090, A0A073K0Z6)
  heme b + (2E,6E)-farnesyl diphosphate + H2O = Fe(II)-heme o + diphosphate [RHEA:28070]
